# Cellular respiration > tricarboxylic acid cycle > succinyl-CoA ligase heterodimer > subunit beta

Organism: Cucumis sativus
Source: MapMan bin assignment (MapMan store resource 536)

Genes assigned to this bin (1):
- csav3_6g007490

Identifier: 2.3.5.2
Parent bin: Cellular respiration > tricarboxylic acid cycle > succinyl-CoA ligase heterodimer
